Organism: Oryza alta
Source: MapMan bin assignment (PLAZA 5.0)

Genes assigned to this bin (2):
- GWHGAZTO025803
- GWHGAZTO075744

MapMan bin: Amino acid metabolism > biosynthesis > pyruvate family > pyruvate-derived amino acids > leucine > 3-isopropylmalate dehydrogenase
Identifier: 4.1.3.2.5.3
Parent bin: Amino acid metabolism > biosynthesis > pyruvate family > pyruvate-derived amino acids > leucine
